MapMan bin: Enzyme classification > EC_2 transferases > EC_2.1 transferase transferring one-carbon group
Species: Lolium perenne
Database: MapMan bin assignment (PLAZA 5.0)
Identifier: 50.2.1
Parent bin: Enzyme classification > EC_2 transferases

Genes assigned to this bin (62):
- V3.Lp_chr1_0G18710
- V3.Lp_chr2_0G24840
- V3.Lp_chr7_0.1G8674
- V3.Lp_chr7_0.1G8676
- V3.Lp_chr7_0.1G262
- V3.Lp_chr4_0G5050
- V3.Lp_chr4_0G10140
- V3.Lp_chr6_0G14810
- V3.Lp_chr1_0G9662
- V3.Lp_chr7_0.1G3496
- V3.Lp_chr1_0G17542
- V3.Lp_chr3_0G22884
- V3.Lp_chr5_0G1110
- V3.Lp_chr7_0.1G12562
- V3.Lp_chr5_0G16134
- V3.Lp_chr2_0G3826
- V3.Lp_chr6_0G12686
- V3.Lp_chr3_0G23684
- V3.Lp_chr7_0.1G8680
- V3.Lp_chr2_0G16060
- V3.Lp_chr3_0G23374
- V3.Lp_chr5_0G8376
- V3.Lp_chr2_0G6980
- V3.Lp_chr5_0G1958
- V3.Lp_chr5_0G1112
- V3.Lp_chr5_0G984
- V3.Lp_chr4_0G10168
- V3.Lp_chr7_0.1G2516
- V3.Lp_chr1_0G17544
- V3.Lp_chr4_0G29180
- V3.Lp_chr7_0.1G5934
- V3.Lp_chr7_0.1G2520
- V3.Lp_chr1_0G6482
- V3.Lp_chr3_0G23694
- V3.Lp_chr7_0.1G2504
- V3.Lp_scaffold_1707G4
- V3.Lp_chr7_0.1G12552
- V3.Lp_chr1_0G17522
- V3.Lp_chr6_0G7774
- V3.Lp_chr1_0G17532
- V3.Lp_chr7_0.1G12556
- V3.Lp_chr3_0G15522
- V3.Lp_chr2_0G3024
- V3.Lp_chr7_0.1G10064
- V3.Lp_chr1_0G13358
- V3.Lp_chr7_0.1G2818
- V3.Lp_chr2_0G14042
- V3.Lp_chr4_0G28544
- V3.Lp_chr5_0G11710
- V3.Lp_chr1_0G17554
- V3.Lp_chr7_0.1G7632
- V3.Lp_chr3_0G17042
- V3.Lp_chr4_0G24184
- V3.Lp_chr7_0.1G3214
- V3.Lp_chr2_0G18654
- V3.Lp_chr2_0G5302
- V3.Lp_chr3_0G2104
- V3.Lp_chr6_0G5390
- V3.Lp_chr6_0G5394
- V3.Lp_chr7_0.1G776
- V3.Lp_chr7_0.1G768
- V3.Lp_chr3_0G23674
